A KEGG organism pathway
Organism: Kaistella antarctica (Prokaryotes > Bacteria > Bacteroidota > Kaistella)
Genes are placed on KEGG's reference pathway by orthology. The organism may not use every step.
Only part of this genome's gene assignments is listed here.

## Reactions
- Homogentisate => 4-Maleylacetoacetate. Homogentisate + Oxygen <=> 4-Maleylacetoacetate (R02519, EC 1.13.11.5). Catalysed by homogentisate 1,2-dioxygenase: NCTC13489_01429.

Name of this pathway: Styrene degradation - Kaistella antarctica
KEGG pathway cant00643
Class: Metabolism > Xenobiotics biodegradation and metabolism
